Gluconeogenesis in Moraxella pluranimalium

Class: Carbohydrate biosynthesis. Proteins placed by automatic annotation (unreviewed entries).

Member: phosphoenolpyruvate carboxykinase (GTP) (EC 4.1.1.32). Genes: pckG (B0680_01115, A0A1T0CUE7)
  oxaloacetate + GTP = phosphoenolpyruvate + GDP + CO2 [RHEA:10388]
Member: pyruvate, water dikinase (EC 2.7.9.2). Genes: B0680_00440 (A0A1T0CVA5)
  pyruvate + ATP + H2O = phosphoenolpyruvate + AMP + phosphate + 2 H(+) [RHEA:11364]
Member: glucose-6-phosphate isomerase (EC 5.3.1.9). Genes: pgi (B0680_07830, A0A1T0CLN1)
  alpha-D-glucose 6-phosphate = beta-D-fructose 6-phosphate [RHEA:11816]
Member: triose-phosphate isomerase (EC 5.3.1.1). Genes: tpiA (B0680_05630, A0A1T0CPI0)
  D-glyceraldehyde 3-phosphate = dihydroxyacetone phosphate [RHEA:18585]
